Methylglyoxal degradation in Nannocystis exedens

Class: Secondary metabolite metabolism. Proteins placed by automatic annotation (unreviewed entries).

Sub-pathway: (R)-lactate from methylglyoxal
Step 1 of 2: lactoylglutathione lyase (EC 4.4.1.5). Genes: SAMN02745121_04752 (A0A1I2BLF9)
  (R)-S-lactoylglutathione = methylglyoxal + glutathione [RHEA:19069]
Step 2 of 2: hydroxyacylglutathione hydrolase (EC 3.1.2.6). Genes: gloB (SAMN02745121_02528, A0A1I1WW14)
  an S-(2-hydroxyacyl)glutathione + H2O = a 2-hydroxy carboxylate + glutathione + H(+) [RHEA:21864]
